Valine, leucine and isoleucine biosynthesis in unclassified Clostridiales 4 (metagenomic species pangenome msp_0673)
Subsystem of Gut microbiome atlas model msp_0673, a genome-scale metabolic model of unclassified Clostridiales 4 (metagenomic species pangenome msp_0673). It holds 12 reactions.
The model file names no subsystems; reactions are grouped by the subsystem or pathway that their identifiers have in BiGG, VMH, KEGG or MetaCyc, so a group may be only a fragment of its pathway.

1. rxn00735, EC 1.1.1.85
   NADH + CO2 + 2-Oxobutyrate <-> NAD + D-erythro-3-Methylmalate  (cytosol)

2. rxn02751
   H2O + Citraconate <-> D-erythro-3-Methylmalate  (cytosol)

3. 3-Carboxy-3-hydroxy-4-methylpentanoate 3-methyl-2-oxobutanoate-lyase, EC 2.3.3.13, 4.1.3.12
   H2O + Acetyl-CoA + 3-Methyl-2-oxobutanoate -> CoA + H+ + 2-Isopropylmalate  (cytosol)

4. 2-Isopropylmalate hydro-lyase, EC 4.2.1.33
   2-Isopropylmalate <-> H2O + 2-Isopropylmaleate  (cytosol)

5. 3-Isopropylmalate hydro-lyase, EC 4.2.1.33
   3-Isopropylmalate <-> H2O + 2-Isopropylmaleate  (cytosol)

6. (R)-2-Methylmalate hydro-lyase, EC 4.2.1.35
   D-Citramalate <-> H2O + Citraconate  (cytosol)

7. 3-Isopropylmalate:NAD+ oxidoreductase, EC 1.1.1.85
   NAD + 3-Isopropylmalate <-> NADH + H+ + 2-isopropyl-3-oxosuccinate  (cytosol)

8. (R)-2,3-Dihydroxy-3-methylbutanoate:NADP+ oxidoreductase, EC 1.1.1.86
   NADPH + H+ + 2-Oxo-3-hydroxyisovalerate -> NADP + 2,3-Dihydroxy-isovalerate  (cytosol)

9. 2-aceto-2-hydroxybutanoate synthase, EC 4.1.3.18
   Pyruvate + H+ + 2-Oxobutyrate -> CO2 + 2-Aceto-2-hydroxybutanoate  (cytosol)

10. (S)-2-Aceto-2-hydroxybutanoate:NADP+ oxidoreductase (isomerizing), EC 1.1.1.86, 5.4.99.3
   2-Aceto-2-hydroxybutanoate <-> (R)-3-Hydroxy-3-methyl-2-oxopentanoate  (cytosol)

11. (R)-2,3-Dihydroxy-3-methylpentanoate:NADP+ oxidoreductase, EC 1.1.1.86
   NADPH + H+ + (R)-3-Hydroxy-3-methyl-2-oxopentanoate -> NADP + 2,3-Dihydroxy-3-methylvalerate  (cytosol)

12. (R)-2,3-Dihydroxy-3-methylpentanoate hydro-lyase, EC 4.2.1.9
   2,3-Dihydroxy-3-methylvalerate -> H2O + 3MOP  (cytosol)